Organism: Selaginella moellendorffii
Source: MapMan bin assignment (PLAZA 5.0)

Genes assigned to this bin (1):
- SMO274G0033

MapMan bin: Nutrient uptake > metal homeostasis > iron > regulation > iron homeostasis regulator (POPEYE)
Identifier: 25.4.2.1.4
Parent bin: Nutrient uptake > metal homeostasis > iron > regulation
